Pathway: Pinene, camphor and geraniol degradation - Dyadobacter chenhuakuii
KEGG pathway dyc00907
Organism: Dyadobacter chenhuakuii (Prokaryotes > Bacteria > Bacteroidota > Dyadobacter)
The steps and any description are KEGG's general ones. This genome's genes are matched to them by orthology.
Class: Metabolism > Metabolism of terpenoids and polyketides

Reactions:
  3-Hydroxy-3-(4-methylpent-3-en-1-yl)glutaryl-CoA => 7-Methyl-3-oxo-6-octenoyl-CoA. 3-Hydroxy-3-(4-methylpent-3-en-1-yl)glutaryl-CoA <=> 7-Methyl-3-oxo-6-octenoyl-CoA + Acetate (R08090, EC 4.1.3.4). Catalysed by hydroxymethylglutaryl-CoA lyase: NFI80_15160.
  7-Methyl-3-oxo-6-octenoyl-CoA => 5-Methylhex-4-enoyl-CoA. 7-Methyl-3-oxo-6-octenoyl-CoA + CoA <=> 5-Methylhex-4-enoyl-CoA + Acetyl-CoA (R08091, EC 2.3.1.16). Catalysed by acetyl-CoA acyltransferase: NFI80_19415.
  5-Methyl-3-oxo-4-hexenoyl-CoA => 3-Methylcrotonyl-CoA. 5-Methyl-3-oxo-4-hexenoyl-CoA + CoA <=> 3-Methylcrotonyl-CoA + Acetyl-CoA (R08095, EC 2.3.1.16). Catalysed by acetyl-CoA acyltransferase: NFI80_19415.
